A KEGG organism pathway
Organism: Acinonyx jubatus (cheetah) (Eukaryotes > Animals > Mammals > Carnivora)
Genes are placed on KEGG's reference pathway by orthology. The organism may not use every step.

Reactions:
Naphthalene => (1S,2R)-Naphthalene 1,2-oxide + (1R,2S)-Naphthalene 1,2-oxide. Naphthalene + NADPH + Oxygen + H+ <=> (1R,2S)-Naphthalene 1,2-oxide + NADP+ + H2O (R07000, EC 1.14.14.1, 1.14.14.-). Catalysed by cytochrome P450 family 1 subfamily A1: 106979443; cytochrome P450 family 1 subfamily A2: 106979449; cytochrome P450 family 2 subfamily E1: 106987509; cytochrome P450 family 2 subfamily F: 106979628; cytochrome P450 family 2 subfamily S1: 106987678.
(1R,2S)-Naphthalene 1,2-oxide => (1R)-Hydroxy-(2R)-glutathionyl-1,2-dihydronaphthalene. (1R,2S)-Naphthalene 1,2-oxide + Glutathione <=> (1R)-Hydroxy-(2R)-glutathionyl-1,2-dihydronaphthalene (R07002, EC 2.5.1.18). Catalysed by glutathione S-transferase: GSTO2 (106966916), GSTO1 (106966917), GSTM3 (106977846), GSTM4 (106977852), MGST3 (106965575), MGST1 (106965679), 106973067, GSTA4 (106973068), 106973069, 106979690, 106979693, MGST2 (106976197), 106979691, 113592407, 106973070; prostaglandin-H2 D-isomerase / glutathione transferase: HPGDS (106988526); glutathione S-transferase kappa 1: GSTK1 (106980762); glutathione S-transferase P: GSTP1 (106971176).
(1R,2S)-Naphthalene 1,2-oxide => 1,2-Dihydronaphthalene-1,2-diol. (1R,2S)-Naphthalene 1,2-oxide + H2O <=> 1,2-Dihydronaphthalene-1,2-diol (R07013, EC 3.3.2.9). Catalysed by microsomal epoxide hydrolase: EPHX1 (106968617).
1,2-Dihydronaphthalene-1,2-diol => Naphthalene-1,2-diol. 1,2-Dihydronaphthalene-1,2-diol + NADP+ <=> Naphthalene-1,2-diol + NADPH + H+ (R07015, EC 1.3.1.20). Catalysed by dihydrodiol dehydrogenase / D-xylose 1-dehydrogenase (NADP): DHDH (106988698).
(1S,2R)-Naphthalene 1,2-oxide => (1R)-Glutathionyl-(2R)-hydroxy-1,2-dihydronaphthalene. (1S,2R)-Naphthalene 1,2-oxide + Glutathione <=> (1R)-Glutathionyl-(2R)-hydroxy-1,2-dihydronaphthalene (R07003, EC 2.5.1.18). Catalysed by glutathione S-transferase: GSTO2, GSTO1, GSTM3, GSTM4, MGST3, MGST1, 106973067, GSTA4, 106973069, 106979690, 106979693, MGST2, 106979691, 113592407, 106973070; prostaglandin-H2 D-isomerase / glutathione transferase: HPGDS; glutathione S-transferase kappa 1: GSTK1; glutathione S-transferase P: GSTP1.
(1S,2R)-Naphthalene 1,2-oxide => (1S)-Hydroxy-(2S)-glutathionyl-1,2-dihydronaphthalene. (1S,2R)-Naphthalene 1,2-oxide + Glutathione <=> (1S)-Hydroxy-(2S)-glutathionyl-1,2-dihydronaphthalene (R07004, EC 2.5.1.18). Catalysed by glutathione S-transferase: GSTO2, GSTO1, GSTM3, GSTM4, MGST3, MGST1, 106973067, GSTA4, 106973069, 106979690, 106979693, MGST2, 106979691, 113592407, 106973070; prostaglandin-H2 D-isomerase / glutathione transferase: HPGDS; glutathione S-transferase kappa 1: GSTK1; glutathione S-transferase P: GSTP1.
(1S,2R)-Naphthalene 1,2-oxide => 1,2-Dihydronaphthalene-1,2-diol. (1S,2R)-Naphthalene 1,2-oxide + H2O <=> 1,2-Dihydronaphthalene-1,2-diol (R07014, EC 3.3.2.9). Catalysed by microsomal epoxide hydrolase: EPHX1.
Naphthalene => (1S,2R)-Naphthalene 1,2-oxide + (1R,2S)-Naphthalene 1,2-oxide. Naphthalene + NADPH + Oxygen + H+ <=> (1S,2R)-Naphthalene 1,2-oxide + NADP+ + H2O (R07001, EC 1.14.14.1, 1.14.14.-). Catalysed by cytochrome P450 family 1 subfamily A1: 106979443; cytochrome P450 family 1 subfamily A2: 106979449; cytochrome P450 family 2 subfamily E1: 106987509; cytochrome P450 family 2 subfamily F: 106979628; cytochrome P450 family 2 subfamily S1: 106987678.
1-Nitronaphthalene => 1-Nitronaphthalene-5,6-oxide + 1-Nitronaphthalene-7,8-oxide. 1-Nitronaphthalene + NADPH + Oxygen + H+ <=> 1-Nitronaphthalene-7,8-oxide + NADP+ + H2O (R07021, EC 1.14.14.1, 1.14.14.-). Catalysed by cytochrome P450 family 1 subfamily A1: 106979443; cytochrome P450 family 1 subfamily A2: 106979449; cytochrome P450 family 2 subfamily E1: 106987509.
1-Nitronaphthalene-7,8-oxide => 1-Nitro-7-hydroxy-8-glutathionyl-7,8-dihydronaphthalene. 1-Nitronaphthalene-7,8-oxide + Glutathione <=> 1-Nitro-7-hydroxy-8-glutathionyl-7,8-dihydronaphthalene (R07023, EC 2.5.1.18). Catalysed by glutathione S-transferase: GSTO2, GSTO1, GSTM3, GSTM4, MGST3, MGST1, 106973067, GSTA4, 106973069, 106979690, 106979693, MGST2, 106979691, 113592407, 106973070; prostaglandin-H2 D-isomerase / glutathione transferase: HPGDS; glutathione S-transferase kappa 1: GSTK1; glutathione S-transferase P: GSTP1.
1-Nitronaphthalene-7,8-oxide => 1-Nitro-7-glutathionyl-8-hydroxy-7,8-dihydronaphthalene. 1-Nitronaphthalene-7,8-oxide + Glutathione <=> 1-Nitro-7-glutathionyl-8-hydroxy-7,8-dihydronaphthalene (R07024, EC 2.5.1.18). Catalysed by glutathione S-transferase: GSTO2, GSTO1, GSTM3, GSTM4, MGST3, MGST1, 106973067, GSTA4, 106973069, 106979690, 106979693, MGST2, 106979691, 113592407, 106973070; prostaglandin-H2 D-isomerase / glutathione transferase: HPGDS; glutathione S-transferase kappa 1: GSTK1; glutathione S-transferase P: GSTP1.
1-Nitronaphthalene-5,6-oxide => 1-Nitro-5-hydroxy-6-glutathionyl-5,6-dihydronaphthalene. 1-Nitronaphthalene-5,6-oxide + Glutathione <=> 1-Nitro-5-hydroxy-6-glutathionyl-5,6-dihydronaphthalene (R07025, EC 2.5.1.18). Catalysed by glutathione S-transferase: GSTO2, GSTO1, GSTM3, GSTM4, MGST3, MGST1, 106973067, GSTA4, 106973069, 106979690, 106979693, MGST2, 106979691, 113592407, 106973070; prostaglandin-H2 D-isomerase / glutathione transferase: HPGDS; glutathione S-transferase kappa 1: GSTK1; glutathione S-transferase P: GSTP1.
1-Nitronaphthalene-5,6-oxide => 1-Nitro-5-glutathionyl-6-hydroxy-5,6-dihydronaphthalene. 1-Nitronaphthalene-5,6-oxide + Glutathione <=> 1-Nitro-5-glutathionyl-6-hydroxy-5,6-dihydronaphthalene (R07026, EC 2.5.1.18). Catalysed by glutathione S-transferase: GSTO2, GSTO1, GSTM3, GSTM4, MGST3, MGST1, 106973067, GSTA4, 106973069, 106979690, 106979693, MGST2, 106979691, 113592407, 106973070; prostaglandin-H2 D-isomerase / glutathione transferase: HPGDS; glutathione S-transferase kappa 1: GSTK1; glutathione S-transferase P: GSTP1.
1-Nitronaphthalene-5,6-oxide => 1-Nitro-5,6-dihydroxy-dihydronaphthalene. 1-Nitronaphthalene-5,6-oxide + H2O <=> 1-Nitro-5,6-dihydroxy-dihydronaphthalene (R07027, EC 3.3.2.9). Catalysed by microsomal epoxide hydrolase: EPHX1.
1-Nitronaphthalene => 1-Nitronaphthalene-5,6-oxide + 1-Nitronaphthalene-7,8-oxide. 1-Nitronaphthalene + NADPH + Oxygen + H+ <=> 1-Nitronaphthalene-5,6-oxide + NADP+ + H2O (R07022, EC 1.14.14.1, 1.14.14.-). Catalysed by cytochrome P450 family 1 subfamily A1: 106979443; cytochrome P450 family 1 subfamily A2: 106979449; cytochrome P450 family 2 subfamily E1: 106987509.
Bromobenzene => Bromobenzene-3,4-oxide. Bromobenzene + NADPH + Oxygen + H+ <=> Bromobenzene-3,4-oxide + NADP+ + H2O (R07066, EC 1.14.14.-). Catalysed by cytochrome P450 family 2 subfamily E1: 106987509.
Bromobenzene-3,4-oxide => 3,4-Dihydro-3-hydroxy-4-S-glutathionyl bromobenzene. Bromobenzene-3,4-oxide + Glutathione <=> 3,4-Dihydro-3-hydroxy-4-S-glutathionyl bromobenzene (R07069, EC 2.5.1.18). Catalysed by glutathione S-transferase: GSTO2, GSTO1, GSTM3, GSTM4, MGST3, MGST1, 106973067, GSTA4, 106973069, 106979690, 106979693, MGST2, 106979691, 113592407, 106973070; prostaglandin-H2 D-isomerase / glutathione transferase: HPGDS; glutathione S-transferase kappa 1: GSTK1; glutathione S-transferase P: GSTP1.
Bromobenzene-3,4-oxide => Bromobenzene-3,4-dihydrodiol. Bromobenzene-3,4-oxide + H2O <=> Bromobenzene-3,4-dihydrodiol (R07071, EC 3.3.2.9). Catalysed by microsomal epoxide hydrolase: EPHX1.
4-Bromophenol => 4-Bromophenol-2,3-epoxide. 4-Bromophenol + NADPH + Oxygen + H+ <=> 4-Bromophenol-2,3-epoxide + NADP+ + H2O (R07075, EC 1.14.14.-). Catalysed by cytochrome P450 family 2 subfamily E1: 106987509.
Bromobenzene => Bromobenzene-2,3-oxide. Bromobenzene + NADPH + Oxygen + H+ <=> Bromobenzene-2,3-oxide + NADP+ + H2O (R07068, EC 1.14.14.-). Catalysed by cytochrome P450 family 2 subfamily E1: 106987509.
Bromobenzene-2,3-oxide => 2,3-Dihydro-2-S-glutathionyl-3-hydroxy bromobenzene. Bromobenzene-2,3-oxide + Glutathione <=> 2,3-Dihydro-2-S-glutathionyl-3-hydroxy bromobenzene (R07070, EC 2.5.1.18). Catalysed by glutathione S-transferase: GSTO2, GSTO1, GSTM3, GSTM4, MGST3, MGST1, 106973067, GSTA4, 106973069, 106979690, 106979693, MGST2, 106979691, 113592407, 106973070; prostaglandin-H2 D-isomerase / glutathione transferase: HPGDS; glutathione S-transferase kappa 1: GSTK1; glutathione S-transferase P: GSTP1.
Bromobenzene-2,3-oxide => Bromobenzene-2,3-dihydrodiol. Bromobenzene-2,3-oxide + H2O <=> Bromobenzene-2,3-dihydrodiol (R07072, EC 3.3.2.9). Catalysed by microsomal epoxide hydrolase: EPHX1.
Benzo[a]pyrene => Benzo[a]pyrene-4,5-oxide + Benzo[a]pyrene-9,10-oxide + Benzo[a]pyrene-7,8-oxide. Benzo[a]pyrene + NADPH + Oxygen + H+ <=> Benzo[a]pyrene-9,10-oxide + NADP+ + H2O (R07079, EC 1.14.14.1). Catalysed by cytochrome P450 family 1 subfamily A1: 106979443; cytochrome P450 family 1 subfamily B1: 106978960.
Benzo[a]pyrene-7,8-oxide => Benzo[a]pyrene-7,8-dihydrodiol. Benzo[a]pyrene-7,8-oxide + H2O <=> Benzo[a]pyrene-7,8-dihydrodiol (R07082, EC 3.3.2.9). Catalysed by microsomal epoxide hydrolase: EPHX1.
Benzo[a]pyrene-7,8-dihydrodiol => 7,8-Dihydro-7-hydroxy-8-S-glutathionyl-benzo[a]pyrene. Benzo[a]pyrene-7,8-dihydrodiol + Glutathione <=> 7,8-Dihydro-7-hydroxy-8-S-glutathionyl-benzo[a]pyrene + H2O (R07084, EC 2.5.1.18). Catalysed by glutathione S-transferase: GSTO2, GSTO1, GSTM3, GSTM4, MGST3, MGST1, 106973067, GSTA4, 106973069, 106979690, 106979693, MGST2, 106979691, 113592407, 106973070; prostaglandin-H2 D-isomerase / glutathione transferase: HPGDS; glutathione S-transferase kappa 1: GSTK1; glutathione S-transferase P: GSTP1.
Benzo[a]pyrene-7,8-dihydrodiol => Benzo[a]pyrene-7,8-dihydrodiol-9,10-oxide. Benzo[a]pyrene-7,8-dihydrodiol + NADPH + Oxygen + H+ <=> Benzo[a]pyrene-7,8-dihydrodiol-9,10-oxide + NADP+ + H2O (R07085, EC 1.14.14.1). Catalysed by cytochrome P450 family 1 subfamily A1: 106979443; cytochrome P450 family 1 subfamily B1: 106978960.
9-Hydroxybenzo[a]pyrene => 9-Hydroxybenzo[a]pyrene-4,5-oxide. 9-Hydroxybenzo[a]pyrene + NADPH + Oxygen + H+ <=> 9-Hydroxybenzo[a]pyrene-4,5-oxide + NADP+ + H2O (R07087, EC 1.14.14.1). Catalysed by cytochrome P450 family 1 subfamily A1: 106979443; cytochrome P450 family 1 subfamily B1: 106978960.
Benzo[a]pyrene-4,5-oxide => 4,5-Dihydro-4-hydroxy-5-S-glutathionyl-benzo[a]pyrene. Benzo[a]pyrene-4,5-oxide + Glutathione <=> 4,5-Dihydro-4-hydroxy-5-S-glutathionyl-benzo[a]pyrene (R07083, EC 2.5.1.18). Catalysed by glutathione S-transferase: GSTO2, GSTO1, GSTM3, GSTM4, MGST3, MGST1, 106973067, GSTA4, 106973069, 106979690, 106979693, MGST2, 106979691, 113592407, 106973070; prostaglandin-H2 D-isomerase / glutathione transferase: HPGDS; glutathione S-transferase kappa 1: GSTK1; glutathione S-transferase P: GSTP1.
Benzo[a]pyrene => Benzo[a]pyrene-4,5-oxide + Benzo[a]pyrene-9,10-oxide + Benzo[a]pyrene-7,8-oxide. Benzo[a]pyrene + NADPH + Oxygen + H+ <=> Benzo[a]pyrene-7,8-oxide + NADP+ + H2O (R07080, EC 1.14.14.1). Catalysed by cytochrome P450 family 1 subfamily A1: 106979443; cytochrome P450 family 1 subfamily B1: 106978960.
Benzo[a]pyrene => Benzo[a]pyrene-4,5-oxide + Benzo[a]pyrene-9,10-oxide + Benzo[a]pyrene-7,8-oxide. Benzo[a]pyrene + NADPH + Oxygen + H+ <=> Benzo[a]pyrene-4,5-oxide + NADP+ + H2O (R07081, EC 1.14.14.1). Catalysed by cytochrome P450 family 1 subfamily A1: 106979443; cytochrome P450 family 1 subfamily B1: 106978960.
1,1-Dichloroethylene => 2,2-Dichloroacetaldehyde. 1,1-Dichloroethylene + NADPH + Oxygen + H+ <=> 2,2-Dichloroacetaldehyde + NADP+ + H2O (R07088, EC 1.14.14.-). Catalysed by cytochrome P450 family 2 subfamily E1: 106987509.
2,2-Dichloroacetaldehyde => S-(2,2-Dichloro-1-hydroxy)ethyl glutathione. 2,2-Dichloroacetaldehyde + Glutathione <=> S-(2,2-Dichloro-1-hydroxy)ethyl glutathione (R07091, EC 2.5.1.18). Catalysed by glutathione S-transferase: GSTO2, GSTO1, GSTM3, GSTM4, MGST3, MGST1, 106973067, GSTA4, 106973069, 106979690, 106979693, MGST2, 106979691, 113592407, 106973070; prostaglandin-H2 D-isomerase / glutathione transferase: HPGDS; glutathione S-transferase kappa 1: GSTK1; glutathione S-transferase P: GSTP1.
1,1-Dichloroethylene => 1,1-Dichloroethylene epoxide. 1,1-Dichloroethylene + NADPH + Oxygen + H+ <=> 1,1-Dichloroethylene epoxide + NADP+ + H2O (R07089, EC 1.14.14.-). Catalysed by cytochrome P450 family 2 subfamily E1: 106987509.
1,1-Dichloroethylene epoxide => 2-(S-Glutathionyl)acetyl chloride. 1,1-Dichloroethylene epoxide + Glutathione <=> 2-(S-Glutathionyl)acetyl chloride + Hydrochloric acid (R07092, EC 2.5.1.18). Catalysed by glutathione S-transferase: GSTO2, GSTO1, GSTM3, GSTM4, MGST3, MGST1, 106973067, GSTA4, 106973069, 106979690, 106979693, MGST2, 106979691, 113592407, 106973070; prostaglandin-H2 D-isomerase / glutathione transferase: HPGDS; glutathione S-transferase kappa 1: GSTK1; glutathione S-transferase P: GSTP1.
2-(S-Glutathionyl)acetyl chloride => 2-(S-Glutathionyl)acetyl glutathione. 2-(S-Glutathionyl)acetyl chloride + Glutathione <=> 2-(S-Glutathionyl)acetyl glutathione + Hydrochloric acid (R07094, EC 2.5.1.18). Catalysed by glutathione S-transferase: GSTO2, GSTO1, GSTM3, GSTM4, MGST3, MGST1, 106973067, GSTA4, 106973069, 106979690, 106979693, MGST2, 106979691, 113592407, 106973070; prostaglandin-H2 D-isomerase / glutathione transferase: HPGDS; glutathione S-transferase kappa 1: GSTK1; glutathione S-transferase P: GSTP1.
1,1-Dichloroethylene => Chloroacetyl chloride. 1,1-Dichloroethylene + NADPH + Oxygen + H+ <=> Chloroacetyl chloride + NADP+ + H2O (R07090, EC 1.14.14.-). Catalysed by cytochrome P450 family 2 subfamily E1: 106987509.
Chloroacetyl chloride => S-(2-Chloroacetyl)glutathione. Chloroacetyl chloride + Glutathione <=> S-(2-Chloroacetyl)glutathione + Hydrochloric acid (R07093, EC 2.5.1.18). Catalysed by glutathione S-transferase: GSTO2, GSTO1, GSTM3, GSTM4, MGST3, MGST1, 106973067, GSTA4, 106973069, 106979690, 106979693, MGST2, 106979691, 113592407, 106973070; prostaglandin-H2 D-isomerase / glutathione transferase: HPGDS; glutathione S-transferase kappa 1: GSTK1; glutathione S-transferase P: GSTP1.
Trichloroethene => TCE epoxide. Trichloroethene + NADPH + Oxygen + H+ <=> TCE epoxide + NADP+ + H2O (R07098, EC 1.14.14.1, 1.14.14.-). Catalysed by cytochrome P450 family 1 subfamily A1: 106979443; cytochrome P450 family 1 subfamily A2: 106979449; cytochrome P450 family 2 subfamily E1: 106987509.
Trichloroethene <=> Chloral. Trichloroethene + NADPH + Oxygen + H+ <=> Chloral + NADP+ + H2O (R07099, EC 1.14.14.1, 1.14.14.-). Catalysed by cytochrome P450 family 1 subfamily A1: 106979443; cytochrome P450 family 1 subfamily A2: 106979449; cytochrome P450 family 2 subfamily E1: 106987509.
Chloral hydrate => Trichloroacetate. Chloral hydrate + NAD+ <=> Trichloroacetate + NADH + H+ (R07104, EC 1.2.1.5). Catalysed by aldehyde dehydrogenase (NAD(P)+): ALDH3B1 (106971094), ALDH3A1 (106981410), ALDH3B2 (106971159).
Chloral hydrate => Trichloroethanol. Chloral hydrate + NADH + H+ <=> Trichloroethanol + NAD+ + H2O (R07105, EC 1.1.1.1). Catalysed by S-(hydroxymethyl)glutathione dehydrogenase / alcohol dehydrogenase: ADH5 (106972170); alcohol dehydrogenase 1/7: 106972168; alcohol dehydrogenase 4: ADH4 (106972169).
Trichloroethanol <=> Trichloroethanol glucuronide. Trichloroethanol + UDP-glucuronate <=> Trichloroethanol glucuronide + UDP (R07106, EC 2.4.1.17). Catalysed by glucuronosyltransferase: 106968403, 106977026, 106977028, 106976993.
Trichloroethanol => Trichloroacetate. Trichloroethanol + 2 NADPH + 2 Oxygen + 2 H+ <=> Trichloroacetate + 2 NADP+ + 3 H2O (R07107, EC 1.14.14.-). Catalysed by cytochrome P450 family 2 subfamily E1: 106987509.
Trichloroethene => S-(1,2-Dichlorovinyl)glutathione. Trichloroethene + Glutathione <=> S-(1,2-Dichlorovinyl)glutathione + Hydrochloric acid (R07100, EC 2.5.1.18). Catalysed by glutathione S-transferase: GSTO2, GSTO1, GSTM3, GSTM4, MGST3, MGST1, 106973067, GSTA4, 106973069, 106979690, 106979693, MGST2, 106979691, 113592407, 106973070; prostaglandin-H2 D-isomerase / glutathione transferase: HPGDS; glutathione S-transferase kappa 1: GSTK1; glutathione S-transferase P: GSTP1.
1,2-Dibromoethane => 2-Bromoacetaldehyde. 1,2-Dibromoethane + NADPH + Oxygen + H+ <=> 2-Bromoacetaldehyde + NADP+ + H2O + Hydrobromic acid (R07112, EC 1.14.14.-). Catalysed by cytochrome P450 family 2 subfamily E1: 106987509.
2-Bromoacetaldehyde => S-(Formylmethyl)glutathione. 2-Bromoacetaldehyde + Glutathione <=> S-(Formylmethyl)glutathione + Hydrobromic acid (R07116, EC 2.5.1.18). Catalysed by glutathione S-transferase: GSTO2, GSTO1, GSTM3, GSTM4, MGST3, MGST1, 106973067, GSTA4, 106973069, 106979690, 106979693, MGST2, 106979691, 113592407, 106973070; prostaglandin-H2 D-isomerase / glutathione transferase: HPGDS; glutathione S-transferase kappa 1: GSTK1; glutathione S-transferase P: GSTP1.
1,2-Dibromoethane => Glutathione episulfonium ion. 1,2-Dibromoethane + Glutathione + H+ <=> Glutathione episulfonium ion + 2 Hydrobromic acid (R07113, EC 2.5.1.18). Catalysed by glutathione S-transferase: GSTO2, GSTO1, GSTM3, GSTM4, MGST3, MGST1, 106973067, GSTA4, 106973069, 106979690, 106979693, MGST2, 106979691, 113592407, 106973070; prostaglandin-H2 D-isomerase / glutathione transferase: HPGDS; glutathione S-transferase kappa 1: GSTK1; glutathione S-transferase P: GSTP1.
Aflatoxin B1 => Aflatoxin M1. Aflatoxin B1 + Oxygen + NADPH + H+ <=> Aflatoxin M1 + H2O + NADP+ (R09405, EC 1.14.14.1). Catalysed by cytochrome P450 family 1 subfamily A2: 106979449.
Aflatoxin B1 => Aflatoxin B1-endo-8,9-epoxide. Aflatoxin B1 + Oxygen + NADPH + H+ <=> Aflatoxin B1-endo-8,9-epoxide + H2O + NADP+ (R09407, EC 1.14.14.1). Catalysed by cytochrome P450 family 1 subfamily A2: 106979449.
Aflatoxin B1 => Aflatoxin B1-exo-8,9-epoxide. Aflatoxin B1 + Oxygen + NADPH + H+ <=> Aflatoxin B1-exo-8,9-epoxide + H2O + NADP+ (R09408, EC 1.14.14.1). Catalysed by cytochrome P450 family 1 subfamily A2: 106979449.
Aflatoxin B1-exo-8,9-epoxide => Aflatoxin B1exo-8,9-epoxide-GSH. Aflatoxin B1-exo-8,9-epoxide + Glutathione <=> Aflatoxin B1exo-8,9-epoxide-GSH (R09409, EC 2.5.1.18). Catalysed by glutathione S-transferase: GSTO2, GSTO1, GSTM3, GSTM4, MGST3, MGST1, 106973067, GSTA4, 106973069, 106979690, 106979693, MGST2, 106979691, 113592407, 106973070; prostaglandin-H2 D-isomerase / glutathione transferase: HPGDS; glutathione S-transferase kappa 1: GSTK1; glutathione S-transferase P: GSTP1.
Aflatoxin B1-exo-8,9-epoxide => Aflatoxin B1 diol. Aflatoxin B1-exo-8,9-epoxide + H2O <=> Aflatoxin B1 diol (R09410, EC 3.3.2.9). Catalysed by microsomal epoxide hydrolase: EPHX1.
Aflatoxin B1 dialdehyde <=> 1,2,3,4-Tetrahydro-alpha,7-dihydroxy-beta-(hydroxymethyl)-9-methoxy-3,4-dioxocyclopenta[c][1]benzopyran-6-propanal (R09412). Catalysed by aflatoxin B1 aldehyde reductase: 106983390.
1,2,3,4-Tetrahydro-alpha,7-dihydroxy-beta-(hydroxymethyl)-9-methoxy-3,4-dioxocyclopenta[c][1]benzopyran-6-propanal <=> 6-[2,3-Dihydroxy-1-(hydroxymethyl)propyl]-1,2-dihydro-7-hydroxy-9-methoxy-cyclopenta[c][1]benzopyran-3,4-dione (R09414). Catalysed by aflatoxin B1 aldehyde reductase: 106983390.
Aflatoxin B1 dialdehyde <=> alpha-(1,2-Dihydroxyethyl)-1,2,3,4-tetrahydro-7-hydroxy-9-methoxy-3,4-dioxocyclopenta[c][1]benzopyran-6-acetaldehyde (R09413). Catalysed by aflatoxin B1 aldehyde reductase: 106983390.
alpha-(1,2-Dihydroxyethyl)-1,2,3,4-tetrahydro-7-hydroxy-9-methoxy-3,4-dioxocyclopenta[c][1]benzopyran-6-acetaldehyde <=> 6-[2,3-Dihydroxy-1-(hydroxymethyl)propyl]-1,2-dihydro-7-hydroxy-9-methoxy-cyclopenta[c][1]benzopyran-3,4-dione (R09415). Catalysed by aflatoxin B1 aldehyde reductase: 106983390.
7,12-Dimethylbenz[a]anthracene => 1a,11b-Dihydro-4,9-dimethylbenz[a]anthra[3,4-b]oxirene. 7,12-Dimethylbenz[a]anthracene + Oxygen + NADPH + H+ <=> 1a,11b-Dihydro-4,9-dimethylbenz[a]anthra[3,4-b]oxirene + H2O + NADP+ (R09416, EC 1.14.14.1). Catalysed by cytochrome P450 family 1 subfamily B1: 106978960.
1a,11b-Dihydro-4,9-dimethylbenz[a]anthra[3,4-b]oxirene => trans-3,4-Dihydro-3,4-dihydroxy-7,12-dimethylbenz[a]anthracene. 1a,11b-Dihydro-4,9-dimethylbenz[a]anthra[3,4-b]oxirene + H2O <=> trans-3,4-Dihydro-3,4-dihydroxy-7,12-dimethylbenz[a]anthracene (R09417, EC 3.3.2.9). Catalysed by microsomal epoxide hydrolase: EPHX1.
trans-3,4-Dihydro-3,4-dihydroxy-7,12-dimethylbenz[a]anthracene => (1aalpha,2beta,3alpha,11calpha)-1a,2,3,11c-Tetrahydro-6,11-dimethylbenzo[6,7]phenanthro[3,4-b]oxirene-2,3-diol. trans-3,4-Dihydro-3,4-dihydroxy-7,12-dimethylbenz[a]anthracene + Oxygen + NADPH + H+ <=> (1aalpha,2beta,3alpha,11calpha)-1a,2,3,11c-Tetrahydro-6,11-dimethylbenzo[6,7]phenanthro[3,4-b]oxirene-2,3-diol + H2O + NADP+ (R09418, EC 1.14.14.1). Catalysed by cytochrome P450 family 1 subfamily A1: 106979443; cytochrome P450 family 1 subfamily B1: 106978960.
4-(N-Nitrosomethylamino)-1-(3-pyridyl)-1-butanone => 4-(Methylnitrosamino)-1-(3-pyridyl)-1-butanol. 4-(N-Nitrosomethylamino)-1-(3-pyridyl)-1-butanone + NADPH + H+ <=> 4-(Methylnitrosamino)-1-(3-pyridyl)-1-butanol + NADP+ (R09420, EC 1.1.1.146, 1.1.1.184). Catalysed by carbonyl reductase 1: 106966977, 106966975, 106966978, 106966979, 106967000, 106967001; carbonyl reductase 2: 113597014; carbonyl reductase 3: CBR3 (106966981); corticosteroid 11-beta-dehydrogenase isozyme 1: HSD11B1 (106981789), HSD11B1L (106975451).
Links 4-(Methylnitrosamino)-1-(3-pyridyl)-1-butanol and 4-(Methylnitrosamino)-1-(3-pyridyl)-1-butanol glucuronide. 4-(Methylnitrosamino)-1-(3-pyridyl)-1-butanol + UDP-glucuronate <=> 4-(Methylnitrosamino)-1-(3-pyridyl)-1-butanol glucuronide + UDP (R09426, EC 2.4.1.17). Catalysed by glucuronosyltransferase: 106968403, 106977026, 106977028, 106976993.
Links 4-(Methylnitrosamino)-1-(3-pyridyl)-1-butanol and NNAL-N-glucuronide. 4-(Methylnitrosamino)-1-(3-pyridyl)-1-butanol + UDP-glucuronate <=> NNAL-N-glucuronide + UDP (R09427, EC 2.4.1.17). Catalysed by glucuronosyltransferase: 106968403, 106977026, 106977028, 106976993.
4-(N-Nitrosomethylamino)-1-(3-pyridyl)-1-butanone => 4-[(Hydroxymethyl)nitrosoamino]-1-(3-pyridinyl)-1-butanone. 4-(N-Nitrosomethylamino)-1-(3-pyridyl)-1-butanone + Oxygen + NADPH + H+ <=> 4-[(Hydroxymethyl)nitrosoamino]-1-(3-pyridinyl)-1-butanone + H2O + NADP+ (R09421, EC 1.14.14.-). Catalysed by cytochrome P450 family 2 subfamily E1: 106987509.
4-(N-Nitrosomethylamino)-1-(3-pyridyl)-1-butanone => 4-Hydroxy-4-(methylnitrosoamino)-1-(3-pyridinyl)-1-butanone. 4-(N-Nitrosomethylamino)-1-(3-pyridyl)-1-butanone + Oxygen + NADPH + H+ <=> 4-Hydroxy-4-(methylnitrosoamino)-1-(3-pyridinyl)-1-butanone + H2O + NADP+ (R09423, EC 1.14.14.1). Catalysed by cytochrome P450 family 1 subfamily A1: 106979443.
7,12-Dimethylbenz[a]anthracene => 7,12-Dimethylbenz[a]anthracene 5,6-oxide. 7,12-Dimethylbenz[a]anthracene + Oxygen + NADPH + H+ <=> 7,12-Dimethylbenz[a]anthracene 5,6-oxide + H2O + NADP+ (R09442, EC 1.14.14.1). Catalysed by cytochrome P450 family 1 subfamily A1: 106979443; cytochrome P450 family 1 subfamily B1: 106978960.
7,12-Dimethylbenz[a]anthracene 5,6-oxide => trans-5,6-Dihydro-5,6-dihydroxy-7,12-dimethylbenz[a]anthracene. 7,12-Dimethylbenz[a]anthracene 5,6-oxide + H2O <=> trans-5,6-Dihydro-5,6-dihydroxy-7,12-dimethylbenz[a]anthracene (R09443, EC 3.3.2.9). Catalysed by microsomal epoxide hydrolase: EPHX1.

Compounds on the reference map, across all species:
Nicotine; Naphthalene; 1,4-Naphthoquinone; Naphthalene-1,2-diol; 1,2-Dihydronaphthalene-1,2-diol; Chloroacetic acid; Trichloroethene; Aflatoxin B1; Chloral hydrate; Trichloroethanol; Benzo[a]pyrene; Bromobenzene; 1,2-Dibromoethane; TCE epoxide; Dichloroacetate; Trichloroacetate; Aflatoxin B1exo-8,9-epoxide-GSH; 2-Naphthol; 1-Naphthol; 1,1-Dichloroethylene; 1-Nitronaphthalene; 4-Bromophenol; 9-Hydroxybenzo[a]pyrene; 1,2-Naphthoquinone; 1,2-Dihydroxy-3,4-epoxy-1,2,3,4-tetrahydronaphthalene; 1,4-Dihydroxynaphthalene; (1R,2S)-Naphthalene 1,2-oxide; (1S,2R)-Naphthalene 1,2-oxide; 1-Nitrosonaphthalene; N-Hydroxy-1-aminonaphthalene; 1-Naphthylamine; (1R)-Hydroxy-(2R)-glutathionyl-1,2-dihydronaphthalene; (1S)-Hydroxy-(2S)-glutathionyl-1,2-dihydronaphthalene; (1R)-Glutathionyl-(2R)-hydroxy-1,2-dihydronaphthalene; (1R)-Hydroxy-(2R)-N-acetyl-L-cysteinyl-1,2-dihydronaphthalene; (1R)-N-Acetyl-L-cysteinyl-(2R)-hydroxy-1,2-dihydronaphthalene; (1S)-Hydroxy-(2S)-N-acetyl-L-cysteinyl-1,2-dihydronaphthalene; (1R,2R)-3-[(1,2-Dihydro-2-hydroxy-1-naphthalenyl)thio]-2-oxopropanoic acid; 1-Nitronaphthalene-5,6-oxide; 1-Nitro-5,6-dihydroxy-dihydronaphthalene; 1-Nitronaphthalene-7,8-oxide; 1-Nitro-7-hydroxy-8-glutathionyl-7,8-dihydronaphthalene; 1-Nitro-7-glutathionyl-8-hydroxy-7,8-dihydronaphthalene; 1-Nitro-5-hydroxy-6-glutathionyl-5,6-dihydronaphthalene; 1-Nitro-5-glutathionyl-6-hydroxy-5,6-dihydronaphthalene; Bromobenzene-3,4-oxide; Bromobenzene-2,3-oxide; 2-Bromophenol; Bromobenzene-2,3-dihydrodiol; 4-Bromocatechol; Bromobenzene-3,4-dihydrodiol; 4-Bromophenol-2,3-epoxide; 4-Bromo-3,5-cyclohexadiene-1,2-dione; 3,4-Dihydro-3-hydroxy-4-S-glutathionyl bromobenzene; 2,3-Dihydro-2-S-glutathionyl-3-hydroxy bromobenzene; Benzo[a]pyrene-9,10-oxide; Benzo[a]pyrene-7,8-oxide; Benzo[a]pyrene-4,5-oxide; Benzo[a]pyrene-7,8-dihydrodiol; Benzo[a]pyrene-7,8-dihydrodiol-9,10-oxide; 9-Hydroxybenzo[a]pyrene-4,5-oxide; 4,5-Dihydro-4-hydroxy-5-S-glutathionyl-benzo[a]pyrene; 7,8-Dihydro-7-hydroxy-8-S-glutathionyl-benzo[a]pyrene; 1,1-Dichloroethylene epoxide; 2,2-Dichloroacetaldehyde; Chloroacetyl chloride; 2,2-Dichloro-1,1-ethanediol; S-(2,2-Dichloro-1-hydroxy)ethyl glutathione; 2-S-Glutathionyl acetate; 2-(S-Glutathionyl)acetyl glutathione; S-(2-Chloroacetyl)glutathione; 2-(S-Glutathionyl)acetyl chloride; Chloral; Dichloroacetyl chloride; S-(1,2-Dichlorovinyl)glutathione; Trichloroethanol glucuronide; 2-Bromoacetaldehyde; S-(Formylmethyl)glutathione; Thiodiacetic acid; Thiodiacetic acid sulfoxide; Glutathione episulfonium ion; S-(2-Hydroxyethyl)glutathione; S-(2-Hydroxyethyl)-N-acetyl-L-cysteine; S-[2-(N7-Guanyl)ethyl]-N-acetyl-L-cysteine; 4-(N-Nitrosomethylamino)-1-(3-pyridyl)-1-butanone; Aflatoxin M1; 7,12-Dimethylbenz[a]anthracene; 1a,11b-Dihydro-4,9-dimethylbenz[a]anthra[3,4-b]oxirene; trans-3,4-Dihydro-3,4-dihydroxy-7,12-dimethylbenz[a]anthracene; (1aalpha,2beta,3alpha,11calpha)-1a,2,3,11c-Tetrahydro-6,11-dimethylbenzo[6,7]phenanthro[3,4-b]oxirene-2,3-diol; 7-Hydroxymethyl-12-methylbenz[a]anthracene; 7-Hydroxymethyl-12-methylbenz[a]anthracene sulfate; 4-[(Hydroxymethyl)nitrosoamino]-1-(3-pyridinyl)-1-butanone; 4-(Nitrosoamino)-1-(3-pyridinyl)-1-butanone; 4-Hydroxy-1-(3-pyridinyl)-1-butanone; 4-Hydroxy-4-(methylnitrosoamino)-1-(3-pyridinyl)-1-butanone; 4-Oxo-1-(3-pyridyl)-1-butanone; N-Nitrosomethanamine; 3-Succinoylpyridine; 4-(Methylnitrosamino)-1-(3-pyridyl)-1-butanol; 1-(Methylnitrosoamino)-4-(3-pyridinyl)-1,4-butanediol; 5-(3-Pyridyl)-2-hydroxytetrahydrofuran; gamma-Hydroxy-3-pyridinebutanoate; alpha-[3-[(Hydroxymethyl)nitrosoamino]propyl]-3-pyridinemethanol; alpha-[3-(Nitrosoamino)propyl]-3-pyridinemethanol; 1-(3-Pyridinyl)-1,4-butanediol; Aflatoxin Q1; Aflatoxin B1-exo-8,9-epoxide; Aflatoxin B1 diol; Aflatoxin B1 dialdehyde; 6-[2,3-Dihydroxy-1-(hydroxymethyl)propyl]-1,2-dihydro-7-hydroxy-9-methoxy-cyclopenta[c][1]benzopyran-3,4-dione; 1,2,3,4-Tetrahydro-alpha,7-dihydroxy-beta-(hydroxymethyl)-9-methoxy-3,4-dioxocyclopenta[c][1]benzopyran-6-propanal; alpha-(1,2-Dihydroxyethyl)-1,2,3,4-tetrahydro-7-hydroxy-9-methoxy-3,4-dioxocyclopenta[c][1]benzopyran-6-acetaldehyde; Aflatoxin-M1-8,9-epoxide; Aflatoxin B1-endo-8,9-epoxide; 4-(Methylnitrosamino)-1-(1-oxido-3-pyridinyl)-1-butanone; 4-(Methylnitrosamino)-1-(3-pyridyl-N-oxide)-1-butanol; 7,12-Dimethylbenz[a]anthracene 5,6-oxide; 4-(Methylnitrosamino)-1-(3-pyridyl)-1-butanol glucuronide; NNAL-N-glucuronide; trans-5,6-Dihydro-5,6-dihydroxy-7,12-dimethylbenz[a]anthracene

This pathway is Metabolism of xenobiotics by cytochrome P450 - Acinonyx jubatus (cheetah).
KEGG pathway aju00980
Class: Metabolism > Xenobiotics biodegradation and metabolism
